# External stimuli response > pathogen > defense mechanisms > defensin activities > defensin (PDF2)

Organism: Lolium perenne
Source: MapMan bin assignment (PLAZA 5.0)

Genes assigned to this bin (6):
V3.Lp_chr3_0G22950, V3.Lp_chr3_0G22940, V3.Lp_chr5_0G16148, V3.Lp_chr2_0G1510, V3.Lp_chr4_0G27280, V3.Lp_chr6_0G10494

Identifier: 26.9.3.2.2
Parent bin: External stimuli response > pathogen > defense mechanisms > defensin activities
